AGORA2 Campylobacter curvus DSM 6644: Histidine metabolism
Organism: Campylobacter curvus DSM 6644
15 reactions and 16 genes.

- ATP + 5-Phospho-alpha-D-ribose 1-diphosphate → Diphosphate + 1-(5-Phosphoribosyl)-ATP in the cytosol. ATP phosphoribosyltransferase (EC 2.4.2.17), encoded by 1121268.3.1273_1.peg or 1121268.3.220_3.peg.
- H2O + 1-(5-Phosphoribosyl)-ATP → H+ + Diphosphate + 1-(5-Phosphoribosyl)-AMP in the cytosol. phosphoribosyl-ATP pyrophosphatase (EC 3.6.1.31), encoded by 1121268.3.1913_5_4.peg.
- H2O + 1-(5-Phosphoribosyl)-AMP → 1-(5-Phosphoribosyl)-5-[(5-phosphoribosylamino)methylideneamino]imidazole-4-carboxamide in the cytosol. phosphoribosyl-AMP cyclohydrolase (EC 3.5.4.19), encoded by 1121268.3.1913_5_4.peg.
- 1-(5-Phosphoribosyl)-5-[(5-phosphoribosylamino)methylideneamino]imidazole-4-carboxamide ⇌ 5-[(5-phospho-1-deoxyribulos-1-ylamino)methylideneamino]-1-(5-phosphoribosyl)imidazole-4-carboxamide in the cytosol. 1-(5-phosphoribosyl)-5-[(5-phosphoribosylamino)methylideneamino)imidazole-4-carboxamide isomerase (EC 5.3.1.16), encoded by 1121268.3.1339_6.peg.
- L-glutamine + 5-[(5-phospho-1-deoxyribulos-1-ylamino)methylideneamino]-1-(5-phosphoribosyl)imidazole-4-carboxamide → 5-Amino-1-(5-Phospho-D-ribosyl)imidazole-4-carboxamide + D-erythro-1-(Imidazol-4-yl)glycerol 3-phosphate + L-glutamate + H+ in the cytosol. Imidazole-glycerol-3-phosphate synthase (EC 2.4.2.-), encoded by 1121268.3.1340_7.peg.
- D-erythro-1-(Imidazol-4-yl)glycerol 3-phosphate → H2O + 3-(Imidazol-4-yl)-2-oxopropyl phosphate in the cytosol. imidazoleglycerol-phosphate dehydratase (EC 4.2.1.19), encoded by 1121268.3.1136_8.peg.
- 2-Oxoglutarate + L-Histidinol phosphate ⇌ L-glutamate + 3-(Imidazol-4-yl)-2-oxopropyl phosphate in the cytosol. Histidinol-phosphate aminotransferase (EC 2.6.1.9), encoded by 1121268.3.245_9.peg.
- N-Formimidoyl-L-glutamate + H2O + H+ → Formamide + L-glutamate in the cytosol. formimidoylglutamase (EC 3.5.3.8), encoded by C514_RS0103635.
- H2O + L-Histidinol phosphate → L-Histidinol + phosphate in the cytosol. histidinol-phosphatase (EC 3.1.3.15), encoded by 1121268.3.883_11.peg.
- H2O + L-Histidinol + 2 NAD+ → 3 H+ + L-histidine + 2 NADH in the cytosol. histidinol dehydrogenase (EC 1.1.1.23), encoded by 1121268.3.971_15.peg.
- L-Histidinol + NAD+ ⇌ H+ + L-Histidinal + NADH in the cytosol. L-histidinol:NAD+ oxidoreductase, encoded by (C514_RS0104800 or hisD [WP_018136640.1]) or (C514_RS0104800 or hisD [WP_018136640.1]).
- H2O + L-Histidinal + NAD+ → 2 H+ + L-histidine + NADH in the cytosol. L-histidinal:NAD+ oxidoreductase, encoded by (hisD [WP_018136640.1] or C514_RS0104800) or (hisD [WP_018136640.1] or C514_RS0104800).
- H2O + imidazole-4-acetaldehyde + NAD+ → 2 H+ + imidazol-4-ylacetate + NADH in the cytosol. Imidazole Acetaldeyde Dehydrogenase (EC 1.2.1.3), encoded by CCVT_RS04310 [WP_018135875.1].
- H2O + Indole-3-acetamide → indole-3-acetate + Ammonium in the cytosol. iad[c] amidohydrolase (EC 3.5.1.4), encoded by C514_RS0103790 or C514_RS0107880.
- H2O + N-Formyl-L-aspartate ⇌ L-aspartate + Formate in the cytosol. N-Formyl-L-aspartate amidohydrolase, encoded by C514_RS0105830.